# Pyrimidine metabolism - Pseudomonas bijieensis
KEGG pathway pbz00240
Organism: Pseudomonas bijieensis (Prokaryotes > Bacteria > other Gammaproteobacteria > Pseudomonas)
The steps and any description are KEGG's general ones. This genome's genes are matched to them by orthology.
Class: Metabolism > Nucleotide metabolism

Pyrimidine degradation, uracil => beta-alanine, thymine => 3-aminoisobutanoate (module M00046, complete in this genome)
1) Uracil <=> 5,6-Dihydrouracil. 5,6-Dihydrouracil + NAD+ <=> Uracil + NADH + H+ (R00977, EC 1.3.1.1). Catalysed by dihydropyrimidine dehydrogenase (NAD+) subunit PreT: GN234_06000; dihydropyrimidine dehydrogenase (NAD+) subunit PreA: preA (GN234_06005).
2) 5,6-Dihydrouracil <=> 3-Ureidopropionate. 5,6-Dihydrouracil + H2O <=> 3-Ureidopropionate (R02269, EC 3.5.2.2). Catalysed by dihydropyrimidinase: hydA (GN234_05995).
3) 3-Ureidopropionate => beta-Alanine. 3-Ureidopropionate + H2O <=> beta-Alanine + CO2 + Ammonia (R00905, EC 3.5.1.6). Catalysed by beta-ureidopropionase / N-carbamoyl-L-amino-acid hydrolase: GN234_05985.
4) New starting compound: Thymine <=> (R)-5,6-Dihydrothymine. (R)-5,6-Dihydrothymine + NAD+ <=> Thymine + NADH + H+ (R11026, EC 1.3.1.1). Catalysed by dihydropyrimidine dehydrogenase (NAD+) subunit PreT: GN234_06000; dihydropyrimidine dehydrogenase (NAD+) subunit PreA: preA.
5) (R)-5,6-Dihydrothymine <=> (R)-3-Ureidoisobutyrate. (R)-5,6-Dihydrothymine + H2O <=> (R)-3-Ureidoisobutyrate (R03055, EC 3.5.2.2). Catalysed by dihydropyrimidinase: hydA.
6) (R)-3-Ureidoisobutyrate => (R)-3-Amino-2-methylpropanoate. (R)-3-Ureidoisobutyrate + H2O <=> (R)-3-Amino-2-methylpropanoate + CO2 + Ammonia (R04666, EC 3.5.1.6). Catalysed by beta-ureidopropionase / N-carbamoyl-L-amino-acid hydrolase: GN234_05985.

Pyrimidine ribonucleotide biosynthesis, UMP => UDP/UTP,CDP/CTP (module M00052, complete in this genome)
1) UMP <=> UDP. ATP + UMP <=> ADP + UDP (R00158, EC 2.7.4.22). Catalysed by uridylate kinase: pyrH (GN234_12605).
2) UDP <=> UTP. ATP + UDP <=> ADP + UTP (R00156, EC 2.7.4.6). Catalysed by nucleoside-diphosphate kinase: ndk (GN234_13170).
3) UTP => CTP. ATP + UTP + Ammonia <=> ADP + Orthophosphate + CTP (R00571, EC 6.3.4.2). Catalysed by CTP synthase: GN234_12525. Alternatively: ATP + UTP + L-Glutamine + H2O <=> ADP + Orthophosphate + CTP + L-Glutamate (R00573, EC 6.3.4.2). Catalysed by CTP synthase: GN234_12525.
4) CTP <=> CDP. ATP + CDP <=> ADP + CTP (R00570, EC 2.7.4.6). Catalysed by nucleoside-diphosphate kinase: ndk.

Deoxyribonucleotide biosynthesis, ADP/GDP/CDP/UDP => dATP/dGTP/dCTP/dUTP (module M00053, complete in this genome)
1) ADP => dADP. dADP + Thioredoxin disulfide + H2O <=> Thioredoxin + ADP (R02017, EC 1.17.4.1). Catalysed by ribonucleoside-diphosphate reductase alpha chain: GN234_25590; ribonucleoside-diphosphate reductase beta chain: GN234_25325.
2) dADP => dATP. ATP + dADP <=> ADP + dATP (R01137, EC 2.7.4.6). Catalysed by nucleoside-diphosphate kinase: ndk.
3) New starting compound: GDP => dGDP. dGDP + Thioredoxin disulfide + H2O <=> GDP + Thioredoxin (R02019, EC 1.17.4.1). Catalysed by ribonucleoside-diphosphate reductase alpha chain: GN234_25590; ribonucleoside-diphosphate reductase beta chain: GN234_25325.
4) dGDP => dGTP. ATP + dGDP <=> ADP + dGTP (R01857, EC 2.7.4.6). Catalysed by nucleoside-diphosphate kinase: ndk.
5) New starting compound: CDP => dCDP. dCDP + Thioredoxin disulfide + H2O <=> Thioredoxin + CDP (R02024, EC 1.17.4.1). Catalysed by ribonucleoside-diphosphate reductase alpha chain: GN234_25590; ribonucleoside-diphosphate reductase beta chain: GN234_25325.
6) dCDP <=> dCTP. ATP + dCDP <=> ADP + dCTP (R02326, EC 2.7.4.6). Catalysed by nucleoside-diphosphate kinase: ndk.
7) New starting compound: UDP => dUDP. dUDP + Thioredoxin disulfide + H2O <=> Thioredoxin + UDP (R02018, EC 1.17.4.1). Catalysed by ribonucleoside-diphosphate reductase alpha chain: GN234_25590; ribonucleoside-diphosphate reductase beta chain: GN234_25325.
8) dUDP <=> dUTP. ATP + dUDP <=> ADP + dUTP (R02331, EC 2.7.4.6). Catalysed by nucleoside-diphosphate kinase: ndk.

De novo pyrimidine biosynthesis, glutamine (+ PRPP) => UMP (module M00051, partly present)
1) L-Glutamine => Carbamoyl phosphate. 2 ATP + L-Glutamine + HCO3- + H2O <=> 2 ADP + Orthophosphate + L-Glutamate + Carbamoyl phosphate (R00575, EC 6.3.5.5). Catalysed by carbamoyl-phosphate synthase large subunit: carB (GN234_14060); carbamoyl-phosphate synthase small subunit: carA (GN234_14065).
2) Carbamoyl phosphate => N-Carbamoyl-L-aspartate. Carbamoyl phosphate + L-Aspartate <=> Orthophosphate + N-Carbamoyl-L-aspartate (R01397, EC 2.1.3.2). Catalysed by aspartate carbamoyltransferase catalytic subunit: GN234_20190.
3) N-Carbamoyl-L-aspartate <=> (S)-Dihydroorotate. (S)-Dihydroorotate + H2O <=> N-Carbamoyl-L-aspartate (R01993, EC 3.5.2.3). Catalysed by dihydroorotase: GN234_20185, pyrC (GN234_25015).
4) (S)-Dihydroorotate <=> Orotate. (S)-Dihydroorotate + Quinone <=> Orotate + Hydroquinone (R01868, EC 1.3.5.2). Catalysed by dihydroorotate dehydrogenase: GN234_09100.
5) Orotate + 5-Phospho-alpha-D-ribose 1-diphosphate <=> Orotidine 5'-phosphate. Orotidine 5'-phosphate + Diphosphate <=> Orotate + 5-Phospho-alpha-D-ribose 1-diphosphate (R01870, EC 2.4.2.10). Catalysed by orotate phosphoribosyltransferase: pyrE (GN234_19065).
6) Orotidine 5'-phosphate => UMP. Orotidine 5'-phosphate <=> UMP + CO2 (R00965, EC 4.1.1.23). Catalysed by orotidine-5'-phosphate decarboxylase: pyrF (GN234_26535).

Pyrimidine deoxyribonucleotide biosynthesis, UDP => dTTP (module M00938, partly present)
1) UDP => dUDP. Reaction R02018 (GN234_25590, GN234_25325), as in step 7 of module M00053.
2) dUDP <=> dUTP. Reaction R02331 (ndk), as in step 8 of module M00053.
3) dUTP => dUMP. dUTP + H2O <=> dUMP + Diphosphate (R02100, EC 3.6.1.23). Catalysed by dUTP diphosphatase: dut (GN234_19080).
4) dUMP => dTMP. Reaction R02101 or R06613. No gene is listed for this step.
5) dTMP => dTDP. ATP + dTMP <=> ADP + dTDP (R02094, EC 2.7.4.9). Catalysed by dTMP kinase: GN234_26900.
6) dTDP <=> dTTP. ATP + dTDP <=> ADP + dTTP (R02093, EC 2.7.4.6). Catalysed by nucleoside-diphosphate kinase: ndk.

Further reactions
  3-Oxopropanoate => 3-Hydroxypropanoate. 3-Hydroxypropanoate + NADP+ <=> 3-Oxopropanoate + NADPH + H+ (R09289, EC 1.1.1.-). Catalysed by 3-hydroxy acid dehydrogenase / malonic semialdehyde reductase: GN234_15155.
  Uracil => UMP. UMP + Diphosphate <=> Uracil + 5-Phospho-alpha-D-ribose 1-diphosphate (R00966, EC 2.4.2.9). Catalysed by uracil phosphoribosyltransferase: upp (GN234_23260); pyrimidine operon attenuation protein / uracil phosphoribosyltransferase: pyrR (GN234_20195).
  UMP => Uridine. UMP + H2O <=> Uridine + Orthophosphate (R00963, EC 3.1.3.5). Catalysed by 5'-nucleotidase: GN234_09685; 5'/3'-nucleotidase: surE (GN234_12475).
  UMP => Uracil. UMP + H2O <=> Uracil + D-Ribose 5-phosphate (R12955, EC 3.2.2.10). Catalysed by pyrimidine/purine-5'-nucleotide nucleosidase: GN234_06540.
  Uridine <=> Uracil. Uridine + Orthophosphate <=> Uracil + alpha-D-Ribose 1-phosphate (R01876, EC 2.4.2.2). Catalysed by purine/pyrimidine-nucleoside phosphorylase: GN234_09430.
  dUMP => dUDP. ATP + dUMP <=> ADP + dUDP (R02098, EC 2.7.4.9). Catalysed by dTMP kinase: GN234_26900.
  dUMP => Deoxyuridine. dUMP + H2O <=> Deoxyuridine + Orthophosphate (R02102, EC 3.1.3.5, 3.1.3.89). Catalysed by 5'-nucleotidase: GN234_09685; 5'/3'-nucleotidase: surE; 5'-nucleotidase: GN234_08620.
  dTMP => Thymidine. dTMP + H2O <=> Thymidine + Orthophosphate (R01569, EC 3.1.3.5, 3.1.3.89). Catalysed by 5'-nucleotidase: GN234_09685; 5'/3'-nucleotidase: surE; 5'-nucleotidase: GN234_08620.
  dTMP => Thymine. dTMP + H2O <=> Thymine + 2-Deoxy-D-ribose 1-phosphate (R12956, EC 3.2.2.10). Catalysed by pyrimidine/purine-5'-nucleotide nucleosidase: GN234_06540.
  Thymidine <=> Thymine + 2-Deoxy-D-ribose 1-phosphate. Thymidine + Orthophosphate <=> Thymine + 2-Deoxy-D-ribose 1-phosphate (R01570, EC 2.4.2.2). Catalysed by purine/pyrimidine-nucleoside phosphorylase: GN234_09430.
  dTTP => dTMP. dTTP + H2O <=> dTMP + Diphosphate (R11323, EC 3.6.1.9, 3.6.1.-). Catalysed by nucleoside triphosphate diphosphatase: mazG (GN234_25720); nucleoside triphosphate pyrophosphatase: GN234_13680.
  UTP => UMP. UTP + H2O <=> UMP + Diphosphate (R00662, EC 3.6.1.9, 3.6.1.-). Catalysed by nucleoside triphosphate diphosphatase: mazG; nucleoside triphosphate pyrophosphatase: GN234_13680; UTP pyrophosphatase: GN234_20510.
  UTP => dUTP. UTP + Formate <=> dUTP + CO2 + H2O (R11635, EC 1.1.98.6). Catalysed by ribonucleoside-triphosphate reductase (formate): GN234_04805.
  CTP => CMP. CTP + H2O <=> CMP + Diphosphate (R00515, EC 3.6.1.9, 3.6.1.-). Catalysed by nucleoside triphosphate diphosphatase: mazG; nucleoside triphosphate pyrophosphatase: GN234_13680.
  CMP => Cytosine. CMP + H2O <=> Cytosine + D-Ribose 5-phosphate (R00510, EC 3.2.2.10). Catalysed by pyrimidine/purine-5'-nucleotide nucleosidase: GN234_06540.
  Cytosine => Uracil. Cytosine + H2O <=> Uracil + Ammonia (R00974, EC 3.5.4.1). Catalysed by cytosine/creatinine deaminase: codA (GN234_27740).
  Cytosine <=> Cytidine. Cytidine + Orthophosphate <=> Cytosine + alpha-D-Ribose 1-phosphate (R02296, EC 2.4.2.2). Catalysed by purine/pyrimidine-nucleoside phosphorylase: GN234_09430.
  CMP => Cytidine. CMP + H2O <=> Cytidine + Orthophosphate (R00511, EC 3.1.3.5). Catalysed by 5'-nucleotidase: GN234_09685; 5'/3'-nucleotidase: surE.
  CMP <=> CDP. ATP + CMP <=> ADP + CDP (R00512, EC 2.7.4.25). Catalysed by CMP/dCMP kinase: cmk (GN234_09955).
  dCTP => dCMP. dCTP + H2O <=> dCMP + Diphosphate (R01668, EC 3.6.1.12). Catalysed by dCTP diphosphatase: GN234_21930.
  dCMP => Deoxycytidine. dCMP + H2O <=> Deoxycytidine + Orthophosphate (R01664, EC 3.1.3.5, 3.1.3.89). Catalysed by 5'-nucleotidase: GN234_09685; 5'/3'-nucleotidase: surE; 5'-nucleotidase: GN234_08620.
  dCMP <=> dCDP. ATP + dCMP <=> ADP + dCDP (R01665, EC 2.7.4.25). Catalysed by CMP/dCMP kinase: cmk.
  2'-Deoxy-5-hydroxymethylcytidine-5'-diphosphate => 2'-Deoxy-5-hydroxymethylcytidine-5'-triphosphate. 2'-Deoxy-5-hydroxymethylcytidine-5'-diphosphate + ATP <=> 2'-Deoxy-5-hydroxymethylcytidine-5'-triphosphate + ADP (R00139, EC 2.7.4.6). Catalysed by nucleoside-diphosphate kinase: ndk.
  dCTP => dUTP. dCTP + H2O <=> dUTP + Ammonia (R02325, EC 3.5.4.13). Catalysed by dCTP deaminase: GN234_12175.
  CTP => dCTP. CTP + Formate <=> dCTP + CO2 + H2O (R11636, EC 1.1.98.6). Catalysed by ribonucleoside-triphosphate reductase (formate): GN234_04805.
  5-Methylcytosine => Thymine. 5-Methylcytosine + H2O <=> Thymine + Ammonia (R01411, EC 3.5.4.1). Catalysed by cytosine/creatinine deaminase: codA.
  3'-UMP => Uridine. 3'-UMP + H2O <=> Uridine + Orthophosphate (R01877, EC 3.1.3.6). Catalysed by 5'/3'-nucleotidase: surE.
  3'-CMP => Cytidine. 3'-CMP + H2O <=> Cytidine + Orthophosphate (R02370, EC 3.1.3.6). Catalysed by 5'/3'-nucleotidase: surE.

Modules complete in this genome
  Pyrimidine degradation, uracil => beta-alanine, thymine => 3-aminoisobutanoate (M00046)
  Pyrimidine ribonucleotide biosynthesis, UMP => UDP/UTP,CDP/CTP (M00052)
  Deoxyribonucleotide biosynthesis, ADP/GDP/CDP/UDP => dATP/dGTP/dCTP/dUTP (M00053)
